Biotin metabolism - Paraperibacillus marinus
KEGG pathway pmaf00780
Organism: Paraperibacillus marinus (Prokaryotes > Bacteria > Bacilli > Paraperibacillus)
Derived from the reference map by orthology, which does not show that the pathway is active here.
Only part of this genome's gene assignments is listed here.
Class: Metabolism > Metabolism of cofactors and vitamins

Reactions
* Malonyl-[acp] methyl ester => 3-Ketoglutaryl-[acp] methyl ester. Malonyl-[acp] methyl ester + Malonyl-[acyl-carrier protein] <=> 3-Ketoglutaryl-[acp] methyl ester + CO2 + Acyl-carrier protein (R10115, EC 2.3.1.179). Catalysed by 3-oxoacyl-[acyl-carrier-protein] synthase II: fabF (V1498_16405).
* Enoylglutaryl-[acp] methyl ester => Glutaryl-[acp] methyl ester. Enoylglutaryl-[acp] methyl ester + NADPH + H+ <=> Glutaryl-[acp] methyl ester + NADP+ (R10118, EC 1.3.1.10). Catalysed by enoyl-[acyl-carrier protein] reductase I: fabI (V1498_16270).
* Glutaryl-[acp] methyl ester => 3-Ketopimeloyl-[acp] methyl ester. Glutaryl-[acp] methyl ester + Malonyl-[acyl-carrier protein] <=> 3-Ketopimeloyl-[acp] methyl ester + CO2 + Acyl-carrier protein (R10119, EC 2.3.1.179). Catalysed by 3-oxoacyl-[acyl-carrier-protein] synthase II: fabF.
* Enoylpimeloyl-[acp] methyl ester => Pimeloyl-[acyl-carrier protein] methyl ester. Enoylpimeloyl-[acp] methyl ester + NADPH + H+ <=> Pimeloyl-[acyl-carrier protein] methyl ester + NADP+ (R10122, EC 1.3.1.10). Catalysed by enoyl-[acyl-carrier protein] reductase I: fabI.
